Path2Models BMID000000140610: Indole alkaloid biosynthesis
Organism: Schizophyllum commune (strain H4-8 / FGSC 9210)
1 reaction and 1 gene.
The model assigns no subsystems; reactions are grouped by the KEGG pathway of their KEGG reaction, so a group may be only a fragment of its pathway. Arrows are two-way because the pipeline did not curate directions.

reaction | equation | compartment | EC | gene rule | PMID
L-Tryptophan decarboxy-lyase | H(+) + L-tryptophan zwitterion ⇌ CO(2) + tryptaminium | intracellular | 4.1.1.28 | SCHCODRAFT_02688731 | -